A KEGG organism pathway
Organism: Caldalkalibacillus thermarum (Prokaryotes > Bacteria > Bacilli > Caldalkalibacillus)
Projected from a reference pathway through KEGG orthologs, so not all of it need apply to this organism.
Only part of this genome's gene assignments is listed here.

## Reaction sequence 1 (genes listed for only part of it)
1. Pimeloyl-[acyl-carrier protein] => 8-Amino-7-oxononanoate. Pimeloyl-[acyl-carrier protein] + L-Alanine <=> 8-Amino-7-oxononanoate + Acyl-carrier protein + CO2 (R10124, EC 2.3.1.47). Catalysed by 8-amino-7-oxononanoate synthase: bioF (HUR95_16685).
2. New starting compound: Pimeloyl-CoA => 8-Amino-7-oxononanoate. Pimeloyl-CoA + L-Alanine <=> 8-Amino-7-oxononanoate + CoA + CO2 (R03210, EC 2.3.1.47). Catalysed by 8-amino-7-oxononanoate synthase: bioF.
3. 8-Amino-7-oxononanoate => 7,8-Diaminononanoate. Reaction R03231.
- Alternative to step 3: 8-Amino-7-oxononanoate => 7,8-Diaminononanoate. L-Lysine + 8-Amino-7-oxononanoate <=> L-2-Aminoadipate 6-semialdehyde + 7,8-Diaminononanoate (R10699, EC 2.6.1.105). Catalysed by lysine---8-amino-7-oxononanoate aminotransferase: bioA (HUR95_16680).
4. 7,8-Diaminononanoate => Dethiobiotin. ATP + 7,8-Diaminononanoate + CO2 <=> ADP + Orthophosphate + Dethiobiotin (R03182, EC 6.3.3.3). Catalysed by dethiobiotin synthetase: bioD (HUR95_16690).
5. Dethiobiotin => Biotin. Dethiobiotin + Sulfur donor + 2 S-Adenosyl-L-methionine + 2 e- + 2 H+ <=> Biotin + 2 L-Methionine + 2 5'-Deoxyadenosine (R01078, EC 2.8.1.6). Catalysed by biotin synthase: bioB (HUR95_16695).

## Reaction sequence 2 (genes listed for only part of it)
1. Malonyl-[acyl-carrier protein] => Malonyl-[acp] methyl ester. Reaction R09543.
2. Malonyl-[acp] methyl ester => 3-Ketoglutaryl-[acp] methyl ester. Malonyl-[acp] methyl ester + Malonyl-[acyl-carrier protein] <=> 3-Ketoglutaryl-[acp] methyl ester + CO2 + Acyl-carrier protein (R10115, EC 2.3.1.179). Catalysed by 3-oxoacyl-[acyl-carrier-protein] synthase II: fabF (HUR95_10565).
3. 3-Ketoglutaryl-[acp] methyl ester => 3-Hydroxyglutaryl-[acp] methyl ester. 3-Ketoglutaryl-[acp] methyl ester + NADPH + H+ <=> 3-Hydroxyglutaryl-[acp] methyl ester + NADP+ (R10116, EC 1.1.1.100). Catalysed by 3-oxoacyl-[acyl-carrier protein] reductase: HUR95_01475, HUR95_05640, HUR95_09400, fabG (HUR95_10555), HUR95_11540, HUR95_13310, fabG (HUR95_15325).
4. 3-Hydroxyglutaryl-[acp] methyl ester => Enoylglutaryl-[acp] methyl ester. 3-Hydroxyglutaryl-[acp] methyl ester <=> Enoylglutaryl-[acp] methyl ester + H2O (R10117, EC 4.2.1.59). Catalysed by 3-hydroxyacyl-[acyl-carrier-protein] dehydratase: fabZ (HUR95_01585).
5. Enoylglutaryl-[acp] methyl ester => Glutaryl-[acp] methyl ester. Enoylglutaryl-[acp] methyl ester + NADPH + H+ <=> Glutaryl-[acp] methyl ester + NADP+ (R10118, EC 1.3.1.10). Catalysed by enoyl-[acyl-carrier protein] reductase I: fabI (HUR95_07860).
6. Glutaryl-[acp] methyl ester => 3-Ketopimeloyl-[acp] methyl ester. Glutaryl-[acp] methyl ester + Malonyl-[acyl-carrier protein] <=> 3-Ketopimeloyl-[acp] methyl ester + CO2 + Acyl-carrier protein (R10119, EC 2.3.1.179). Catalysed by 3-oxoacyl-[acyl-carrier-protein] synthase II: fabF.
7. 3-Ketopimeloyl-[acp] methyl ester => 3-Hydroxypimeloyl-[acp] methyl ester. 3-Ketopimeloyl-[acp] methyl ester + NADPH + H+ <=> 3-Hydroxypimeloyl-[acp] methyl ester + NADP+ (R10120, EC 1.1.1.100). Catalysed by 3-oxoacyl-[acyl-carrier protein] reductase: HUR95_01475, HUR95_05640, HUR95_09400, fabG, HUR95_11540, HUR95_13310.
8. 3-Hydroxypimeloyl-[acp] methyl ester => Enoylpimeloyl-[acp] methyl ester. 3-Hydroxypimeloyl-[acp] methyl ester <=> Enoylpimeloyl-[acp] methyl ester + H2O (R10121, EC 4.2.1.59). Catalysed by 3-hydroxyacyl-[acyl-carrier-protein] dehydratase: fabZ.
9. Enoylpimeloyl-[acp] methyl ester => Pimeloyl-[acyl-carrier protein] methyl ester. Enoylpimeloyl-[acp] methyl ester + NADPH + H+ <=> Pimeloyl-[acyl-carrier protein] methyl ester + NADP+ (R10122, EC 1.3.1.10). Catalysed by enoyl-[acyl-carrier protein] reductase I: fabI.
10. Pimeloyl-[acyl-carrier protein] methyl ester => Pimeloyl-[acyl-carrier protein]. Reaction R09725.

## Further reactions
- 8-Amino-7-(carboxyamino)nonanoate => Dethiobiotin. 8-Amino-7-(carboxyamino)nonanoate + ATP <=> Dethiobiotin + ADP + Orthophosphate (R12934, EC 6.3.3.3). Catalysed by dethiobiotin synthetase: bioD.
- Biotin => Biotinyl-5'-AMP. ATP + Biotin <=> Diphosphate + Biotinyl-5'-AMP (R01074, EC 6.3.4.15). Catalysed by BirA family transcriptional regulator, biotin operon repressor / biotin---[acetyl-CoA-carboxylase] ligase: HUR95_10120.
- Biotinyl-5'-AMP => Holo-[carboxylase]. Biotinyl-5'-AMP + Apo-[carboxylase] <=> AMP + Holo-[carboxylase] (R05145, EC 6.3.4.15). Catalysed by BirA family transcriptional regulator, biotin operon repressor / biotin---[acetyl-CoA-carboxylase] ligase: HUR95_10120.

Name of this pathway: Biotin metabolism - Caldalkalibacillus thermarum
KEGG pathway cthu00780
Class: Metabolism > Metabolism of cofactors and vitamins

## Modules complete in this genome
- Biotin biosynthesis, pimeloyl-ACP/CoA => biotin (M00123)
